# Ribosome - Candidatus Tenderia electrophaga
KEGG pathway tee03010
Organism: Candidatus Tenderia electrophaga (Prokaryotes > Bacteria > other Gammaproteobacteria > Tenderia)
Projected from a reference pathway through KEGG orthologs, so not all of it need apply to this organism.
Class: Genetic Information Processing > Translation

## Genes
Tel_16720: 16S ribosomal RNA [K01977]
Tel_16735: 23S ribosomal RNA [K01980]
Tel_16740: 5S ribosomal RNA [K01985]
rpsA (Tel_08505): 30S ribosomal protein S1 [K02945]
Tel_08025: 30S ribosomal protein S2 [K02967]
Tel_04075: 30S ribosomal protein S3 [K02982]
Tel_04155: 30S ribosomal protein S4 [K02986]
Tel_04130: 30S ribosomal protein S5 [K02988]
Tel_07320: 30S ribosomal protein S6 [K02990]
Tel_04030: 30S ribosomal protein S7 [K02992]
Tel_04115: 30S ribosomal protein S8 [K02994]
Tel_16485: 30S ribosomal protein S9 [K02996]
rpsJ (Tel_04045): 30S ribosomal protein S10 [K02946]
Tel_04150: 30S ribosomal protein S11 [K02948]
Tel_04025: 30S ribosomal protein S12 [K02950]
Tel_04145: 30S ribosomal protein S13 [K02952]
Tel_04110: 30S ribosomal protein S14 [K02954]
Tel_07655: 30S ribosomal protein S15 [K02956]
rpsP (Tel_05345): 30S ribosomal protein S16 [K02959]
Tel_04090: 30S ribosomal protein S17 [K02961]
rpsR (Tel_07330): 30S ribosomal protein S18 [K02963]
Tel_00800: 30S ribosomal protein S20 [K02968]
rpsU (Tel_02685): 30S ribosomal protein S21 [K02970]
Tel_03995: 50S ribosomal protein L1 [K02863]
Tel_04065: 50S ribosomal protein L2 [K02886]
Tel_04050: 50S ribosomal protein L3 [K02906]
rplD (Tel_04055): 50S ribosomal protein L4 [K02926]
Tel_04105: 50S ribosomal protein L5 [K02931]
Tel_04120: 50S ribosomal protein L6 [K02933]
rplI (Tel_07340): 50S ribosomal protein L9 [K02939]
Tel_04000: 50S ribosomal protein L10 [K02864]
Tel_03990: 50S ribosomal protein L11 [K02867]
rplL (Tel_04005): 50S ribosomal protein L7/L12 [K02935]
Tel_16480: 50S ribosomal protein L13 [K02871]
Tel_04095: 50S ribosomal protein L14 [K02874]
Tel_04135: 50S ribosomal protein L15 [K02876]
Tel_04080: 50S ribosomal protein L16 [K02878]
rplQ (Tel_04165): 50S ribosomal protein L17 [K02879]
Tel_04125: 50S ribosomal protein L18 [K02881]
Tel_05360: 50S ribosomal protein L19 [K02884]
rplT (Tel_07740): 50S ribosomal protein L20 [K02887]
rplU (Tel_00780): 50S ribosomal protein L21 [K02888]
Tel_04070: 50S ribosomal protein L22 [K02890]
rplW (Tel_04060): 50S ribosomal protein L23 [K02892]
rplX (Tel_04100): 50S ribosomal protein L24 [K02895]
Tel_15205: 50S ribosomal protein L25 [K02897]
rpmA (Tel_00785): 50S ribosomal protein L27 [K02899]
rpmB (Tel_03830): 50S ribosomal protein L28 [K02902]
Tel_04085: 50S ribosomal protein L29 [K02904]
rpmE (Tel_14220): 50S ribosomal protein L31 [K02909]
rpmF (Tel_09485): 50S ribosomal protein L32 [K02911]
rpmG (Tel_03825): 50S ribosomal protein L33 [K02913]
rpmH (Tel_14405): 50S ribosomal protein L34 [K02914]
Tel_07735: 50S ribosomal protein L35 [K02916]
